A KEGG organism pathway
Organism: Kribbella soli (Prokaryotes > Bacteria > Actinomycetota > Kribbella)
Genes are placed on KEGG's reference pathway by orthology. The organism may not use every step.

Reaction sequence 1 (genes listed for only part of it)
1. Oxaloacetate => Phosphoenolpyruvate. GTP + Oxaloacetate <=> GDP + Phosphoenolpyruvate + CO2 (R00431, EC 4.1.1.32). Catalysed by phosphoenolpyruvate carboxykinase (GTP): OG809_13015. Alternatively: ITP + Oxaloacetate <=> IDP + Phosphoenolpyruvate + CO2 (R00726, EC 4.1.1.32). Catalysed by phosphoenolpyruvate carboxykinase (GTP): OG809_13015.
2. Phosphoenolpyruvate <=> 2-Phospho-D-glycerate. 2-Phospho-D-glycerate <=> Phosphoenolpyruvate + H2O (R00658, EC 4.2.1.11). Catalysed by enolase 1/2/3: eno (OG809_03395).
3. 2-Phospho-D-glycerate <=> 3-Phospho-D-glycerate (R01518, EC 5.4.2.11). Catalysed by 2,3-bisphosphoglycerate-dependent phosphoglycerate mutase: OG809_16650.
4. 3-Phospho-D-glycerate <=> 3-Phospho-D-glyceroyl phosphate. Reaction R01512. No gene is listed for this step.
5. 3-Phospho-D-glyceroyl phosphate <=> D-Glyceraldehyde 3-phosphate. Reaction R01061 or R01063. No gene is listed for this step.
6. D-Glyceraldehyde 3-phosphate <=> Glycerone phosphate (R01015, EC 5.3.1.1). Catalysed by triosephosphate isomerase (TIM): tpiA (OG809_33065).
7. Glycerone phosphate + D-Glyceraldehyde 3-phosphate <=> D-Fructose 1,6-bisphosphate. D-Fructose 1,6-bisphosphate <=> Glycerone phosphate + D-Glyceraldehyde 3-phosphate (R01068, EC 4.1.2.13). Catalysed by fructose-bisphosphate aldolase, class I: OG809_34920, OG809_35105; fructose-bisphosphate aldolase, class II: OG809_04765, fbaA (OG809_09360).
8. D-Fructose 1,6-bisphosphate => D-Fructose 6-phosphate. D-Fructose 1,6-bisphosphate + H2O <=> D-Fructose 6-phosphate + Orthophosphate (R00762, EC 3.1.3.11). Catalysed by fructose-1,6-bisphosphatase I / sedoheptulose-1,7-bisphosphatase: OG809_35100; fructose-1,6-bisphosphatase II: glpX (OG809_02720).

Reaction sequence 2
1. Pyruvate + Thiamin diphosphate => 2-(alpha-Hydroxyethyl)thiamine diphosphate. Pyruvate + Thiamin diphosphate <=> 2-(alpha-Hydroxyethyl)thiamine diphosphate + CO2 (R00014, EC 1.2.4.1). Catalysed by pyruvate dehydrogenase E1 component: aceE (OG809_22550), aceE (OG809_25660).
2. 2-(alpha-Hydroxyethyl)thiamine diphosphate + Enzyme N6-(lipoyl)lysine <=> [Dihydrolipoyllysine-residue acetyltransferase] S-acetyldihydrolipoyllysine + Thiamin diphosphate (R03270, EC 1.2.4.1). Catalysed by pyruvate dehydrogenase E1 component: aceE.
3. [Dihydrolipoyllysine-residue acetyltransferase] S-acetyldihydrolipoyllysine <=> Acetyl-CoA + Enzyme N6-(dihydrolipoyl)lysine. Acetyl-CoA + Enzyme N6-(dihydrolipoyl)lysine <=> CoA + [Dihydrolipoyllysine-residue acetyltransferase] S-acetyldihydrolipoyllysine (R02569, EC 2.3.1.12). Catalysed by pyruvate dehydrogenase E2 component (dihydrolipoyllysine-residue acetyltransferase): sucB (OG809_26245).
* Alternative to steps 1-3: Pyruvate => Acetyl-CoA. Pyruvate + CoA + NAD+ <=> Acetyl-CoA + CO2 + NADH + H+ (R00209, EC 1.2.1.104). Catalysed by pyruvate dehydrogenase E1 component: aceE; dihydrolipoyl dehydrogenase: lpdA (OG809_26250), lpdA (OG809_32600); pyruvate dehydrogenase E2 component (dihydrolipoyllysine-residue acetyltransferase): sucB. Alternatively: 2 Reduced ferredoxin + Acetyl-CoA + CO2 + 2 H+ <=> 2 Oxidized ferredoxin + Pyruvate + CoA (R01196, EC 1.2.7.11). Catalysed by 2-oxoglutarate/2-oxoacid ferredoxin oxidoreductase subunit alpha: OG809_07105; 2-oxoglutarate/2-oxoacid ferredoxin oxidoreductase subunit beta: OG809_07110.
4. Enzyme N6-(dihydrolipoyl)lysine <=> Enzyme N6-(lipoyl)lysine. Enzyme N6-(dihydrolipoyl)lysine + NAD+ <=> Enzyme N6-(lipoyl)lysine + NADH + H+ (R07618, EC 1.8.1.4). Catalysed by dihydrolipoyl dehydrogenase: lpdA.

Further reactions
* Phosphoenolpyruvate => Pyruvate. ATP + Pyruvate <=> ADP + Phosphoenolpyruvate (R00200, EC 2.7.1.40). Catalysed by pyruvate kinase: pyk (OG809_28445).
* D-Fructose 6-phosphate <=> D-Fructose 1,6-bisphosphate. Diphosphate + D-Fructose 6-phosphate <=> Orthophosphate + D-Fructose 1,6-bisphosphate (R00764, EC 2.7.1.90). Catalysed by diphosphate-dependent phosphofructokinase: OG809_10340.
* Pyruvate <=> Phosphoenolpyruvate. ATP + Pyruvate + H2O <=> AMP + Phosphoenolpyruvate + Orthophosphate (R00199, EC 2.7.9.2). Catalysed by pyruvate, water dikinase: OG809_21060.
* Pyruvate <=> Phosphoenolpyruvate. ATP + Pyruvate + Orthophosphate <=> AMP + Phosphoenolpyruvate + Diphosphate (R00206, EC 2.7.9.1). Catalysed by pyruvate, orthophosphate dikinase: ppdK (OG809_25135).
* Acetate => Acetyl-CoA. ATP + Acetate + CoA <=> AMP + Diphosphate + Acetyl-CoA (R00235, EC 6.2.1.1). Catalysed by acetyl-CoA synthetase: acs (OG809_14315), OG809_31915.
* Acetaldehyde <=> Acetate. Acetaldehyde + NAD+ + H2O <=> Acetate + NADH + H+ (R00710, EC 1.2.1.3). Catalysed by aldehyde dehydrogenase (NAD+): OG809_18490.
* Acetaldehyde <=> Acetate. Acetaldehyde + NADP+ + H2O <=> Acetate + NADPH + H+ (R00711, EC 1.2.1.-). Catalysed by aldehyde dehydrogenase: OG809_09865.
* Ethanol <=> Acetaldehyde. Ethanol + NADP+ <=> Acetaldehyde + NADPH + H+ (R00746, EC 1.1.1.2). Catalysed by alcohol dehydrogenase (NADP+): OG809_22330.
* Ethanol <=> Acetaldehyde. Ethanol + NAD+ <=> Acetaldehyde + NADH + H+ (R00754, EC 1.1.1.1). Catalysed by alcohol dehydrogenase, propanol-preferring: OG809_21460.
* D-Glucose 1-phosphate <=> alpha-D-Glucose 6-phosphate (R00959, EC 5.4.2.2). Catalysed by phosphoglucomutase: pgm (OG809_38540).
* Salicin 6-phosphate => beta-D-Glucose 6-phosphate. Salicin 6-phosphate + H2O <=> Salicyl alcohol + beta-D-Glucose 6-phosphate (R05134, EC 3.2.1.86). Catalysed by 6-phospho-beta-glucosidase: OG809_38890, OG809_39660.
* Arbutin 6-phosphate => beta-D-Glucose 6-phosphate. Arbutin 6-phosphate + H2O <=> Hydroquinone + beta-D-Glucose 6-phosphate (R05133, EC 3.2.1.86). Catalysed by 6-phospho-beta-glucosidase: OG809_38890, OG809_39660.

Name of this pathway: Glycolysis / Gluconeogenesis - Kribbella soli
KEGG pathway ksl00010
Class: Metabolism > Carbohydrate metabolism

Glycolysis is the process of converting glucose into pyruvate and generating small amounts of ATP (energy) and NADH (reducing power). It is a central pathway that produces important precursor metabolites: six-carbon compounds of glucose-6P and fructose-6P and three-carbon compounds of glycerone-P, glyceraldehyde-3P, glycerate-3P, phosphoenolpyruvate, and pyruvate. Acetyl-CoA, another important precursor metabolite, is produced by oxidative decarboxylation of pyruvate. When the enzyme genes of this pathway are examined in completely sequenced genomes, the reaction steps of three-carbon compounds from glycerone-P to pyruvate form a conserved core module, which is found in almost all organisms and which sometimes contains operon structures in bacterial genomes. Gluconeogenesis is a synthesis pathway of glucose from noncarbohydrate precursors. It is essentially a reversal of glycolysis with minor variations of alternative paths.

Modules complete in this genome
* Glycolysis, core module involving three-carbon compounds (M00002)
* Gluconeogenesis, oxaloacetate => fructose-6P (M00003)
* Pyruvate oxidation, pyruvate => acetyl-CoA (M00307)
